Organism: Mus musculus
Source: Rat Genome Database disease ontology annotations
Evidence codes: ISO sequence orthology

Genes annotated directly (1):
- Esrrg (estrogen-related receptor gamma): ISO from OMIM; ISO from ClinVar PMID:25741868

Disease: congenital nonprogressive movement disorder with ataxia and eye movement abnormalities
A syndrome characterized by infantile hypotonia, delayed walking with an ataxic or unsteady gait, speech articulation difficulties, and ptosis, strabismus, or gaze palsies that has material basis in heterozygous mutation in the ESRRG gene on chromosome 1q41.
Identifier: DOID:0070790
Synonyms: CONMAE
Parent terms: is a autosomal dominant disease; is a syndrome
